# RNA processing > RNA modification > rRNA/tRNA methylation > TRM9-TRM112 tRNA uridine-methyltransferase complex > TRM9 component

Organism: Chondrus crispus
Source: MapMan bin assignment (Mercator4 X4, Ensembl Plants 39)

Genes assigned to this bin (1):
- CHC_T00002663001 (hypothetical protein)

Identifier: 16.7.7.9.1
Parent bin: RNA processing > RNA modification > rRNA/tRNA methylation > TRM9-TRM112 tRNA uridine-methyltransferase complex
